Organism: Fragaria vesca
Source: MapMan bin assignment (PLAZA 5.0)

Genes assigned to this bin (1):
- FvH4_1g25130

MapMan bin: Cell wall organisation > hemicellulose > xyloglucan > modification and degradation > 1,2-beta-galactosidase
Identifier: 21.2.1.2.4
Parent bin: Cell wall organisation > hemicellulose > xyloglucan > modification and degradation
